RNA biosynthesis > transcriptional co-regulation > bridging activity of transcription factor to chromatin remodeling
Solanum tuberosum, MapMan bin assignment (Mercator4 v7, UniTato)

Identifier: 14.6.1
Parent bin: RNA biosynthesis > transcriptional co-regulation
Child terms with annotated genes: 14 > 6 > 1 > 1 (3); RNA biosynthesis > transcriptional co-regulation > bridging activity of transcription factor to chromatin remodeling > regulatory factor *(ULT) (3); RNA biosynthesis > transcriptional co-regulation > bridging activity of transcription factor to chromatin remodeling > chromatin-interacting factor *(OBE/TTA) (13)

14 > 6 > 1 > 1 (3):
- Soltu.DM.06G030010
- Soltu.DM.11G019230
- Soltu.DM.11G021180

RNA biosynthesis > transcriptional co-regulation > bridging activity of transcription factor to chromatin remodeling > regulatory factor *(ULT) (3):
Soltu.DM.12G028350, Soltu.DM.07G019360, Sotub07g026850

RNA biosynthesis > transcriptional co-regulation > bridging activity of transcription factor to chromatin remodeling > chromatin-interacting factor *(OBE/TTA) (13):
Soltu.DM.01G000200, Soltu.DM.01G000210, Soltu.DM.01G027190, Soltu.DM.04G003730, Soltu.DM.04G004020, Soltu.DM.05G013410, Soltu.DM.05G024560, Soltu.DM.07G013070, Soltu.DM.07G013080, Soltu.DM.07G013110, Soltu.DM.07G015770, Sotub05g019070, Sotub07g016350
